Pathway: Teichoic acid biosynthesis - Kribbella sp. CA-293567
KEGG pathway kri00552
Organism: Kribbella sp. CA-293567 (Prokaryotes > Bacteria > Actinomycetota > Kribbella)
Genes are placed on KEGG's reference pathway by orthology. The organism may not use every step.
Only part of this genome's gene assignments is listed here.
Class: Metabolism > Glycan biosynthesis and metabolism

Reactions:
UDP-N-acetyl-D-glucosamine + di-trans,poly-cis-Undecaprenyl phosphate => N-Acetyl-alpha-D-glucosaminyl-diphospho-ditrans,octacis-undecaprenol. UDP-N-acetyl-D-glucosamine + di-trans,poly-cis-Undecaprenyl phosphate <=> N-Acetyl-alpha-D-glucosaminyl-diphospho-ditrans,octacis-undecaprenol + UMP (R12859, EC 2.7.8.33). Catalysed by UDP-GlcNAc:undecaprenyl-phosphate/decaprenyl-phosphate GlcNAc-1-phosphate transferase: OX958_11520.
